# Chlorocyclohexane and chlorobenzene degradation - Acinetobacter cumulans
KEGG pathway acum00361
Organism: Acinetobacter cumulans (Prokaryotes > Bacteria > other Gammaproteobacteria > Acinetobacter)
Projected from a reference pathway through KEGG orthologs, so not all of it need apply to this organism.
Class: Metabolism > Xenobiotics biodegradation and metabolism

Reactions
* 2,4-Dichlorophenol => 3,5-Dichlorocatechol. 2,4-Dichlorophenol + Oxygen + NADPH + H+ <=> 3,5-Dichlorocatechol + NADP+ + H2O (R03997, EC 1.14.13.20). Catalysed by 2,4-dichlorophenol 6-monooxygenase: C9E88_009150.
* 4-Chlorophenol => 4-Chlorocatechol. 4-Chlorophenol + Oxygen + NADPH + H+ <=> 4-Chlorocatechol + NADP+ + H2O (R05441, EC 1.14.13.20). Catalysed by 2,4-dichlorophenol 6-monooxygenase: C9E88_009150.
* 4-Chlorocatechol => 3-Chloro-cis,cis-muconate. 4-Chlorocatechol + Oxygen <=> 3-Chloro-cis,cis-muconate (R04258, EC 1.13.11.1). Catalysed by catechol 1,2-dioxygenase: catA (C9E88_012190).
* 3-Chloro-cis,cis-muconate => Protoanemonin. 3-Chloro-cis,cis-muconate <=> Protoanemonin + Hydrochloric acid + CO2 (R05390, EC 5.5.1.1). Catalysed by muconate cycloisomerase: C9E88_012180.
* Tetrachlorocatechol => Tetrachloro-cis,cis-muconate. Tetrachlorocatechol + Oxygen <=> Tetrachloro-cis,cis-muconate (R09134, EC 1.13.11.1). Catalysed by catechol 1,2-dioxygenase: catA.
